Peptidoglycan recycling in Izhakiella capsodis

Class: Cell wall biogenesis. Proteins placed by automatic annotation (unreviewed entries).

Member: anhydro-N-acetylmuramic acid kinase (EC 2.7.1.170). Genes: anmK (SAMN05216516_1089, A0A1I4Z6X6)
  1,6-anhydro-N-acetyl-beta-muramate + ATP + H2O = N-acetyl-D-muramate 6-phosphate + ADP + H(+) [RHEA:24952]
Member: N-acetylmuramic acid 6-phosphate etherase (EC 4.2.1.126). Genes: murQ (SAMN05216516_102429, A0A1I4WCU2)
  N-acetyl-D-muramate 6-phosphate + H2O = N-acetyl-D-glucosamine 6-phosphate + (R)-lactate [RHEA:26410]
Member: UDP-N-acetylmuramate L-alanyl-gamma-D-glutamyl-meso-2,6-diaminoheptanedioate ligase (EC 6.3.2.45). Genes: mpl (SAMN05216516_10274, A0A1I4VUF2)
  UDP-N-acetyl-alpha-D-muramate + L-alanyl-gamma-D-glutamyl-meso-2,6-diaminopimelate + ATP = UDP-N-acetyl-alpha-D-muramoyl-L-alanyl-gamma-D-glutamyl-meso-2,6-diaminopimelate + ADP + phosphate + H(+) [RHEA:29563]
Other members. Genes: nagZ (SAMN05216516_101333, A0A1I4UTX0)
